L-serine biosynthesis in Compostibacillus humi

Class: Amino-acid biosynthesis. Proteins placed by automatic annotation (unreviewed entries).

Sub-pathway: L-serine from 3-phospho-D-glycerate
Step 1 of 3: phosphoglycerate dehydrogenase (EC 1.1.1.95); 2-oxoglutarate reductase (EC 1.1.1.399). Genes: serA (GCM10010978_07100, A0A8J2ZQ57)
  (2R)-3-phosphoglycerate + NAD(+) = 3-phosphooxypyruvate + NADH + H(+) [RHEA:12641]
  (R)-2-hydroxyglutarate + NAD(+) = 2-oxoglutarate + NADH + H(+) [RHEA:49612]
